Aminoacyl-tRNA biosynthesis - Pseudomonas shahriarae
KEGG pathway pshh00970
Organism: Pseudomonas shahriarae (Prokaryotes > Bacteria > other Gammaproteobacteria > Pseudomonas)
Genes are placed on KEGG's reference pathway by orthology. The organism may not use every step.
Class: Genetic Information Processing > Translation

Reactions
  L-Asparaginyl-tRNA(Asn) => L-Aspartyl-tRNA(Asn). L-Asparaginyl-tRNA(Asn) + L-Glutamate + Orthophosphate + ADP <=> L-Aspartyl-tRNA(Asn) + L-Glutamine + ATP + H2O (R04212, EC 6.3.5.6). Catalysed by aspartyl-tRNA(Asn)/glutamyl-tRNA(Gln) amidotransferase subunit A: HU773_011550, HU773_015430, HU773_015615, HU773_017730, gatA (HU773_023525); aspartyl-tRNA(Asn)/glutamyl-tRNA(Gln) amidotransferase subunit B: gatB (HU773_023530); aspartyl-tRNA(Asn)/glutamyl-tRNA(Gln) amidotransferase subunit C: gatC (HU773_023520).
  Glutaminyl-tRNA => L-Glutamyl-tRNA(Gln). Glutaminyl-tRNA + L-Glutamate + Orthophosphate + ADP <=> L-Glutamyl-tRNA(Gln) + L-Glutamine + ATP + H2O (R03905, EC 6.3.5.7). Catalysed by aspartyl-tRNA(Asn)/glutamyl-tRNA(Gln) amidotransferase subunit A: HU773_011550, HU773_015430, HU773_015615, HU773_017730, gatA; aspartyl-tRNA(Asn)/glutamyl-tRNA(Gln) amidotransferase subunit B: gatB; aspartyl-tRNA(Asn)/glutamyl-tRNA(Gln) amidotransferase subunit C: gatC.
  L-Glutamate => L-Glutamyl-tRNA(Glu). tRNA(Glu) + L-Glutamate + ATP <=> L-Glutamyl-tRNA(Glu) + Diphosphate + AMP (R05578, EC 6.1.1.17). Catalysed by glutamyl-tRNA synthetase: gltX (HU773_018545).

Other genes on the map
  HU773_001550: tRNA-Ala [K14218]
  HU773_004115: tRNA-Ala [K14218]
  HU773_004880: tRNA-Ala [K14218]
  HU773_010645: tRNA-Ala [K14218]
  HU773_018530: tRNA-Ala [K14218]
  HU773_018540: tRNA-Ala [K14218]
  HU773_025260: tRNA-Ala [K14218]
  HU773_001790: tRNA-Arg [K14219]
  HU773_016840: tRNA-Arg [K14219]
  HU773_020770: tRNA-Arg [K14219]
  HU773_020795: tRNA-Arg [K14219]
  HU773_020800: tRNA-Arg [K14219]
  HU773_018725: tRNA-Asn [K14220]
  HU773_019240: tRNA-OTHER [K14220]
  HU773_023925: tRNA-Asn [K14220]
  HU773_009130: tRNA-Asp [K14221]
  HU773_009140: tRNA-Asp [K14221]
  HU773_018380: tRNA-Asp [K14221]
  HU773_018385: tRNA-Asp [K14221]
  HU773_012065: tRNA-Cys [K14222]
  HU773_005215: tRNA-Gln [K14223]
  HU773_009025: tRNA-Glu [K14224]
  HU773_009035: tRNA-Glu [K14224]
  HU773_018525: tRNA-Glu [K14224]
  HU773_018535: tRNA-Glu [K14224]
  HU773_007410: tRNA-Gly [K14225]
  HU773_009030: tRNA-Gly [K14225]
  HU773_009040: tRNA-Gly [K14225]
  HU773_015825: tRNA-Gly [K14225]
  HU773_025225: tRNA-Gly [K14225]
  HU773_016825: tRNA-His [K14226]
  HU773_016835: tRNA-His [K14226]
  HU773_001545: tRNA-Ile [K14227]
  HU773_004110: tRNA-Ile [K14227]
  HU773_004875: tRNA-Ile [K14227]
  HU773_010640: tRNA-Ile [K14227]
  HU773_025265: tRNA-Ile [K14227]
  HU773_003345: tRNA-Leu [K14228]
  HU773_003350: tRNA-Leu [K14228]
  HU773_004660: tRNA-Leu [K14228]
  HU773_006015: tRNA-Leu [K14228]
  HU773_012365: tRNA-Leu [K14228]
  HU773_016830: tRNA-Leu [K14228]
  HU773_021505: tRNA-Lys [K14229]
  HU773_023915: tRNA-Lys [K14229]
  HU773_004665: tRNA-Met [K14230]
  HU773_005070: tRNA-Met [K14230]
  HU773_021955: tRNA-Met [K14230]
  HU773_021960: tRNA-Met [K14230]
  HU773_025530: tRNA-Ile [K14230]
  HU773_002325: tRNA-Phe [K14231]
  HU773_018210: tRNA-Pro [K14232]
  HU773_023910: tRNA-Pro [K14232]
  HU773_023920: tRNA-Pro [K14232]
  HU773_007565: tRNA-Ser [K14233]
  HU773_016265: tRNA-Ser [K14233]
  HU773_020225: tRNA-Ser [K14233]
  HU773_020805: tRNA-Ser [K14233]
  HU773_002255: tRNA-Thr [K14234]
  HU773_023845: tRNA-Thr [K14234]
  HU773_025220: tRNA-Thr [K14234]
  HU773_025215: tRNA-Trp [K14235]
  HU773_025230: tRNA-Tyr [K14236]
  HU773_009125: tRNA-Val [K14237]
  HU773_009135: tRNA-Val [K14237]
  HU773_018370: tRNA-Val [K14237]
  HU773_018390: tRNA-Val [K14237]
